# Arachidonic acid metabolism - Arachis duranensis
KEGG pathway adu00590
Organism: Arachis duranensis (Eukaryotes > Plants > Eudicots > Pea family)
Genes are placed on KEGG's reference pathway by orthology. The organism may not use every step.
Only part of this genome's gene assignments is listed here.
Class: Metabolism > Lipid metabolism

Reactions:
- Phosphatidylcholine <=> Arachidonate. Phosphatidylcholine + H2O <=> 1-Acyl-sn-glycero-3-phosphocholine + Arachidonate (R01317, EC 3.1.1.4). Catalysed by secretory phospholipase A2: 107490137; TAG lipase / steryl ester hydrolase / phospholipase A2 / LPA acyltransferase: 107474548, 107492661.
- Prostaglandin H2 <=> Prostaglandin E2 (R02265, EC 5.3.99.3). Catalysed by microsomal prostaglandin-E synthase 2: 107460172, 107490656; cytosolic prostaglandin-E synthase: 107475934.
- Prostaglandin E2 => Prostaglandin F2alpha. Prostaglandin F2alpha + NADP+ <=> Prostaglandin E2 + NADPH + H+ (R02581, EC 1.1.1.184, 1.1.1.189). Catalysed by carbonyl reductase 1: 107458870, 107463386, 107480845.
- Leukotriene A4 => Leukotriene B4. Leukotriene A4 + H2O <=> Leukotriene B4 (R03057, EC 3.3.2.6). Catalysed by leukotriene-A4 hydrolase: 107467698.
- Leukotriene C4 => Leukotriene D4. Leukotriene C4 + H2O <=> Leukotriene D4 + L-Glutamate (R09875, EC 3.4.19.14). Catalysed by gamma-glutamyltranspeptidase / glutathione hydrolase / leukotriene-C4 hydrolase: 107469259, 107490166.
- 14,15-EET => 14,15-DHET. 14,15-EET + H2O <=> 14,15-DHET (R07108, EC 3.3.2.10). Catalysed by soluble epoxide hydrolase / lipid-phosphate phosphatase: 107492180.
- 11,12-EET => 11,12-DHET. 11,12-EET + H2O <=> 11,12-DHET (R07109, EC 3.3.2.10). Catalysed by soluble epoxide hydrolase / lipid-phosphate phosphatase: 107492180.
- 8,9-EET => 8,9-DHET. 8,9-EET + H2O <=> 8,9-DHET (R07110, EC 3.3.2.10). Catalysed by soluble epoxide hydrolase / lipid-phosphate phosphatase: 107492180.
- 5,6-EET => 5,6-DHET. 5,6-EET + H2O <=> 5,6-DHET (R07111, EC 3.3.2.10). Catalysed by soluble epoxide hydrolase / lipid-phosphate phosphatase: 107492180.
